Pathway: Tyrosine metabolism - Frondihabitans sp. PAMC 28766
KEGG pathway frp00350
Organism: Frondihabitans sp. PAMC 28766 (Prokaryotes > Bacteria > Actinomycetota > Frondihabitans)
Genes are placed on KEGG's reference pathway by orthology. The organism may not use every step.
Class: Metabolism > Amino acid metabolism

[Reactions]
- L-Tyrosine <=> 3-(4-Hydroxyphenyl)pyruvate. L-Tyrosine + 2-Oxoglutarate <=> 3-(4-Hydroxyphenyl)pyruvate + L-Glutamate (R00734, EC 2.6.1.1, 2.6.1.9). Catalysed by aspartate aminotransferase: AX769_14230; histidinol-phosphate aminotransferase: AX769_10920, AX769_02935.
- Tyramine => 4-Hydroxyphenylacetaldehyde. Tyramine + H2O + Oxygen <=> 4-Hydroxyphenylacetaldehyde + Ammonia + Hydrogen peroxide (R02382, EC 1.4.3.21). Catalysed by primary-amine oxidase: tynA (AX769_11170).
- 3-Fumarylpyruvate => Pyruvate + Fumarate. 3-Fumarylpyruvate + H2O <=> Fumarate + Pyruvate (R01085, EC 3.7.1.20). Catalysed by fumarylpyruvate hydrolase: AX769_20100.
- 4-Hydroxyphenylacetaldehyde => 4-Hydroxyphenylethanol. 4-Hydroxyphenylethanol + NAD+ <=> 4-Hydroxyphenylacetaldehyde + NADH + H+ (R04304, EC 1.1.1.90). Catalysed by aryl-alcohol dehydrogenase: AX769_18915.
- Succinate semialdehyde => Succinate. Succinate semialdehyde + NAD+ + H2O <=> Succinate + NADH + H+ (R00713, EC 1.2.1.16). Catalysed by succinate-semialdehyde dehydrogenase / glutarate-semialdehyde dehydrogenase: AX769_13580, AX769_20530, AX769_21555.
- Succinate semialdehyde => Succinate. Succinate semialdehyde + NADP+ + H2O <=> Succinate + NADPH + H+ (R00714, EC 1.2.1.16, 1.2.1.79). Catalysed by succinate-semialdehyde dehydrogenase / glutarate-semialdehyde dehydrogenase: AX769_13580, AX769_20530, AX769_21555.
- Dopamine => 3,4-Dihydroxyphenylacetaldehyde. Dopamine + H2O + Oxygen <=> 3,4-Dihydroxyphenylacetaldehyde + Ammonia + Hydrogen peroxide (R04300, EC 1.4.3.21). Catalysed by primary-amine oxidase: tynA.
- 3,4-Dihydroxyphenylethyleneglycol <=> 3,4-Dihydroxymandelaldehyde. 3,4-Dihydroxyphenylethyleneglycol + NAD+ <=> 3,4-Dihydroxymandelaldehyde + NADH + H+ (R04880, EC 1.1.1.1). Catalysed by alcohol dehydrogenase, propanol-preferring: AX769_00595, AX769_13685, AX769_20675, AX769_21400, AX769_21430.
